ROS detoxification in Candidatus Dorea massiliensis AP6
Subsystem of AGORA2 Candidatus Dorea massiliensis AP6, a genome-scale metabolic model of Candidatus Dorea massiliensis AP6, version 2.01. It holds 3 reactions and 7 genes.

1. Superoxide Dismutase (SPODM), EC 1.15.1.1
   2 H+ + 2 superoxide => Hydrogen peroxide + O2  (cytosol)
   Genes: (BN347_RS10765 or BN347_RS14890) or BN347_RS13245

2. hydrogen peroxide reductase (thioredoxin) (THIORDXi), EC 1.11.1.7
   Hydrogen peroxide + Reduced thioredoxin => 2 H2O + Oxidized thioredoxin  (cytosol)
   Genes: BN347_RS04510 or BN347_RS16790 or BN347_RS05765

3. Hydrogen-Peroxide:Hydrogen-Peroxide Oxidoreductase Ec:1.11.1.6 (r0010)
   2 Hydrogen peroxide => 2 H2O + O2  (cytosol)
   Genes: BN347_RS16705

Genes: BN347_RS10765, BN347_RS14890, BN347_RS13245, BN347_RS04510, BN347_RS16790, BN347_RS05765, BN347_RS16705